A KEGG organism pathway
Organism: Aquimarina rhodophyticola (Prokaryotes > Bacteria > Bacteroidota > Aquimarina)
Derived from the reference map by orthology, which does not show that the pathway is active here.
Only part of this genome's gene assignments is listed here.

Reactions:
Isopentenyl diphosphate <=> Dimethylallyl diphosphate (R01123, EC 5.3.3.2). Catalysed by isopentenyl-diphosphate Delta-isomerase: idi (ACE939_09650).

Name of this pathway: Terpenoid backbone biosynthesis - Aquimarina rhodophyticola
KEGG pathway arho00900
Class: Metabolism > Metabolism of terpenoids and polyketides
